Nitrogen metabolism - Blastochloris viridis
KEGG pathway bvr00910
Organism: Blastochloris viridis (Prokaryotes > Bacteria > Alphaproteobacteria > Blastochloris)
Genes are placed on KEGG's reference pathway by orthology. The organism may not use every step.
Class: Metabolism > Energy metabolism

Reactions:
Nitrogen => Ammonia. 16 ATP + Nitrogen + 8 Reduced ferredoxin + 8 H+ + 16 H2O <=> 16 Orthophosphate + 16 ADP + 8 Oxidized ferredoxin + 2 Ammonia + Hydrogen (R05185, EC 1.18.6.1). Catalysed by nitrogenase delta subunit: BVIR_2895; nitrogenase molybdenum-iron protein alpha chain: BVIR_1575, BVIR_1580, BVIR_2017, BVIR_2268, BVIR_2894; nitrogenase iron protein NifH: BVIR_1576, BVIR_2267, BVIR_2893; nitrogenase molybdenum-iron protein beta chain: BVIR_1574, BVIR_2016, BVIR_2269, BVIR_2896.
Ammonia => L-Glutamine. ATP + L-Glutamate + Ammonia <=> ADP + Orthophosphate + L-Glutamine (R00253, EC 6.3.1.2). Catalysed by glutamine synthetase: BVIR_1035, BVIR_2790.
L-Glutamate <=> Ammonia. L-Glutamate + NADP+ + H2O <=> 2-Oxoglutarate + Ammonia + NADPH + H+ (R00248, EC 1.4.1.13). Catalysed by glutamate synthase (NADPH) large chain: BVIR_2568; glutamate synthase (NADPH) small chain: BVIR_2293, BVIR_2569.
L-Glutamine => L-Glutamate. 2 L-Glutamate + NADP+ <=> L-Glutamine + 2-Oxoglutarate + NADPH + H+ (R00114, EC 1.4.1.13). Catalysed by glutamate synthase (NADPH) large chain: BVIR_2568; glutamate synthase (NADPH) small chain: BVIR_2293, BVIR_2569.
CO2 => HCO3-. HCO3- + H+ <=> CO2 + H2O (R10092, EC 4.2.1.1). Catalysed by carbonic anhydrase: BVIR_3301; carbonic anhydrase: BVIR_1611.

Modules complete in this genome:
Nitrogen fixation, nitrogen => ammonia (M00175)
